Agmatine biosynthesis in Bdellovibrio bacteriovorus

Class: Amine and polyamine biosynthesis. Proteins placed by automatic annotation (unreviewed entries).

Sub-pathway: agmatine from L-arginine
Step 1 of 1: arginine decarboxylase (EC 4.1.1.19). Genes: speA (AZI86_08400, A0A150WRT0)
  L-arginine + H(+) = agmatine + CO2 [RHEA:17641]
